Carbohydrate-active enzymes of one genome, by CAZy family (locus or protein name [GenBank protein]).
Glycoside Hydrolases (GH) in 14 proteins; GlycosylTransferases (GT) in 28 proteins; Polysaccharide Lyases (PL) in 2 proteins; Carbohydrate Esterases (CE) in 2 proteins; Carbohydrate-Binding Modules (CBM) in 6 proteins

GH1 (1): SaSA1_0688 (BglA) [AUO86750.1]
GH2 (1): SaSA1_0601 (fragment) [AUO86673.1]
GH13 (1): SaSA1_1632 (DexB) [AUO87601.1]
GH23 (1): SaSA1_0933 [AUO86973.1]
GH25 (1): SaSA1_0654 [AUO86719.1]
GH32 (1): SaSA1_1459 (ScrB) [AUO87443.1]
GH36 (1): SaSA1_0420 [AUO86515.1]
GH73 (2): SaSA1_0321 [AUO86421.1]; SaSA1_1620 [AUO87591.1]
GH77 (1): SaSA1_1228 [AUO87237.1]
GH88 (1): SaSA1_1610 [AUO87584.1]
GHnc (1): SaSA1_1800 [AUO87756.1]
GT1 (2): SaSA1_1037 (CpsF) (fragment) [AUO87062.1]; SaSA1_1036 (CpsG) (fragment) [AUO87061.1]
GT2 (10): SaSA1_1205 [AUO87216.1]; SaSA1_1034 [AUO87059.1]; SaSA1_1264 [AUO87264.1]; SaSA1_0388 [AUO86485.1]; SaSA1_1201 [AUO87212.1]; SaSA1_1325 [AUO87321.1]; SaSA1_1211 [AUO87222.1]; SaSA1_1033 [AUO87058.1]; SaSA1_1212 [AUO87223.1]; SaSA1_1204 [AUO87215.1]
GT4 (5): SaSA1_1213 [AUO87224.1]; SaSA1_1240 [AUO87246.1]; SaSA1_1200 [AUO87211.1]; SaSA1_0607 [AUO86676.1]; SaSA1_0608 [AUO86677.1]
GT8 (2): SaSA1_0710 [AUO86771.1]; SaSA1_1239 [AUO87245.1]
GT28 (1): SaSA1_0467 (MurG) [AUO86550.1]
GT35 (1): SaSA1_1227 [AUO87236.1]
GT51 (3): SaSA1_1732 [AUO87691.1]; SaSA1_0248 [AUO86355.1]; SaSA1_0063 [AUO86181.1]
GT100 (1): SaSA1_1032 [AUO87057.1]
GT113 (1): SaSA1_1246 [AUO87249.1]
GT119 (2): SaSA1_0659 [AUO86723.1]; SaSA1_0533 [AUO86613.1]
PL12 (1): SaSA1_1606 [AUO87580.1]
CE4 (1): SaSA1_0724 [AUO86783.1]
CE9 (1): SaSA1_0030 (NagA) [AUO86151.1]
CBM41+CBM48+GH13 (1): SaSA1_0756 [AUO86814.1]
CBM48+GH13 (1): SaSA1_0757 (GlgB) (fragment) [AUO86815.1]
CBM50 (2): SaSA1_1801 [AUO87757.1]; SaSA1_0185 (SiP) [AUO86293.1]
CBM70+PL8 (1): SaSA1_1062 (HylB) [AUO87086.1]

Together, these records describe Streptococcus agalactiae SA1.